Tyrosine metabolism - Puccinia triticina (wheat leaf rust)
KEGG pathway ptrc00350
Organism: Puccinia triticina (wheat leaf rust) (Eukaryotes > Fungi > Basidiomycetes > Pucciniomycetes)
The steps and any description are KEGG's general ones. This genome's genes are matched to them by orthology.
Class: Metabolism > Amino acid metabolism

Reactions
* L-Tyrosine <=> 3-(4-Hydroxyphenyl)pyruvate. L-Tyrosine + 2-Oxoglutarate <=> 3-(4-Hydroxyphenyl)pyruvate + L-Glutamate (R00734, EC 2.6.1.1, 2.6.1.9). Catalysed by histidinol-phosphate aminotransferase: PtA15_5A328; aspartate aminotransferase, cytoplasmic: PtA15_6A364; aspartate aminotransferase, mitochondrial: PtA15_3A190.
* L-Tyrosine => 3,4-Dihydroxy-L-phenylalanine. L-Tyrosine + Oxygen <=> 3,4-Dihydroxy-L-phenylalanine + H2O (R00731, EC 1.14.18.1). Catalysed by tyrosinase: PtA15_18A124, PtA15_18A155, PtA15_18A379, PtA15_6A106.
* 5,6-Dihydroxyindole => Indole-5,6-quinone. 2 5,6-Dihydroxyindole + Oxygen <=> 2 Indole-5,6-quinone + 2 H2O (R04884, EC 1.14.18.1). Catalysed by tyrosinase: PtA15_18A124, PtA15_18A155, PtA15_18A379, PtA15_6A106.
* Tyramine => 4-Hydroxyphenylacetaldehyde. Tyramine + H2O + Oxygen <=> 4-Hydroxyphenylacetaldehyde + Ammonia + Hydrogen peroxide (R02382, EC 1.4.3.21). Catalysed by primary-amine oxidase: PtA15_16A268.
* 3-Fumarylpyruvate => Pyruvate + Fumarate. 3-Fumarylpyruvate + H2O <=> Fumarate + Pyruvate (R01085, EC 3.7.1.5). Catalysed by acylpyruvate hydrolase: PtA15_1A713.
* L-Tyrosine => Dopaquinone. 3,4-Dihydroxy-L-phenylalanine + L-Tyrosine + Oxygen <=> Dopaquinone + 3,4-Dihydroxy-L-phenylalanine + H2O (R02078, EC 1.14.18.1). Catalysed by tyrosinase: PtA15_18A124, PtA15_18A155, PtA15_18A379, PtA15_6A106.
* Succinate semialdehyde => Succinate. Succinate semialdehyde + NAD+ + H2O <=> Succinate + NADH + H+ (R00713, EC 1.2.1.16). Catalysed by succinate-semialdehyde dehydrogenase / glutarate-semialdehyde dehydrogenase: PtA15_4A15.
* Succinate semialdehyde => Succinate. Succinate semialdehyde + NADP+ + H2O <=> Succinate + NADPH + H+ (R00714, EC 1.2.1.16, 1.2.1.79). Catalysed by succinate-semialdehyde dehydrogenase / glutarate-semialdehyde dehydrogenase: PtA15_4A15.
* Dopamine => 3,4-Dihydroxyphenylacetaldehyde. Dopamine + H2O + Oxygen <=> 3,4-Dihydroxyphenylacetaldehyde + Ammonia + Hydrogen peroxide (R04300, EC 1.4.3.21). Catalysed by primary-amine oxidase: PtA15_16A268.
* 3,4-Dihydroxyphenylethyleneglycol <=> 3,4-Dihydroxymandelaldehyde. 3,4-Dihydroxyphenylethyleneglycol + NAD+ <=> 3,4-Dihydroxymandelaldehyde + NADH + H+ (R04880, EC 1.1.1.1). Catalysed by S-(hydroxymethyl)glutathione dehydrogenase / alcohol dehydrogenase: PtA15_15A77.
